# O-Antigen nucleotide sugar biosynthesis - Thermosipho melanesiensis
KEGG pathway tme00541
Organism: Thermosipho melanesiensis (Prokaryotes > Bacteria > Thermotogota > Thermosipho)
Genes are placed on KEGG's reference pathway by orthology. The organism may not use every step.
Class: Metabolism > Glycan biosynthesis and metabolism

dTDP-L-Rha biosynthesis, Glc-1P => dTDP-L-Rha (module M00793, complete in this genome)
Step 1: D-Glucose 1-phosphate => dTDP-glucose. dTTP + D-Glucose 1-phosphate <=> Diphosphate + dTDP-glucose (R02328, EC 2.7.7.24). Catalysed by glucose-1-phosphate thymidylyltransferase: Tmel_1069, Tmel_0747, Tmel_0511.
Step 2: dTDP-glucose => dTDP-4-oxo-6-deoxy-D-glucose. dTDP-glucose <=> dTDP-4-oxo-6-deoxy-D-glucose + H2O (R06513, EC 4.2.1.46). Catalysed by dTDP-glucose 4,6-dehydratase: Tmel_1072, Tmel_0512.
Step 3: dTDP-4-oxo-6-deoxy-D-glucose <=> dTDP-4-dehydro-beta-L-rhamnose (R06514, EC 5.1.3.13). Catalysed by dTDP-4-dehydrorhamnose 3,5-epimerase: Tmel_1070.
Step 4: dTDP-4-dehydro-beta-L-rhamnose => dTDP-L-rhamnose. dTDP-L-rhamnose + NADP+ <=> dTDP-4-dehydro-beta-L-rhamnose + NADPH + H+ (R02777, EC 1.1.1.133). Catalysed by dTDP-4-dehydrorhamnose reductase: Tmel_1071.

UDP-ManNAc3NAcA biosynthesis, UDP-GlcNAc => UDP-ManNAc3NAcA (module M01035, partly present)
Step 1: UDP-N-acetyl-alpha-D-glucosamine => UDP-N-acetyl-2-amino-2-deoxy-D-glucuronate. UDP-N-acetyl-alpha-D-glucosamine + 2 NAD+ + H2O <=> UDP-N-acetyl-2-amino-2-deoxy-D-glucuronate + 2 NADH + 2 H+ (R00421, EC 1.1.1.136). Catalysed by UDP-N-acetyl-D-glucosamine dehydrogenase: Tmel_1339.
Step 2: UDP-N-acetyl-2-amino-2-deoxy-D-glucuronate => UDP-2-acetamido-2-deoxy-alpha-D-ribo-hex-3-uluronate. UDP-N-acetyl-2-amino-2-deoxy-D-glucuronate + NAD+ <=> UDP-2-acetamido-2-deoxy-alpha-D-ribo-hex-3-uluronate + NADH + H+ (R10140, EC 1.1.1.335). Catalysed by UDP-N-acetyl-2-amino-2-deoxyglucuronate dehydrogenase: Tmel_1052.
Step 3: UDP-2-acetamido-2-deoxy-alpha-D-ribo-hex-3-uluronate => UDP-2-acetamido-3-amino-2,3-dideoxy-alpha-D-glucuronate. Reaction R10141. No gene is listed for this step.
Step 4: UDP-2-acetamido-3-amino-2,3-dideoxy-alpha-D-glucuronate => UDP-2,3-diacetamido-2,3-dideoxy-alpha-D-glucuronate. Reaction R10100. No gene is listed for this step.
Step 5: UDP-2,3-diacetamido-2,3-dideoxy-alpha-D-glucuronate <=> UDP-2,3-diacetamido-2,3-dideoxy-alpha-D-mannuronate (R09600, EC 5.1.3.23). Catalysed by UDP-GlcNAc3NAcA epimerase: Tmel_0366.

Further reactions
  UDP-glucose => UDP-glucuronate. UDP-glucose + H2O + 2 NAD+ <=> UDP-glucuronate + 2 NADH + 2 H+ (R00286, EC 1.1.1.22). Catalysed by UDPglucose 6-dehydrogenase: Tmel_1067.
  dTDP-4-oxo-6-deoxy-D-glucose => dTDP-4-amino-4,6-dideoxy-D-galactose. dTDP-4-amino-4,6-dideoxy-D-galactose + 2-Oxoglutarate <=> dTDP-4-oxo-6-deoxy-D-glucose + L-Glutamate (R04438, EC 2.6.1.59). Catalysed by dTDP-4-amino-4,6-dideoxygalactose transaminase: Tmel_0509.
  GDP-4-dehydro-6-deoxy-D-mannose => GDP-4-amino-4,6-dideoxy-alpha-D-mannose. GDP-4-amino-4,6-dideoxy-alpha-D-mannose + 2-Oxoglutarate <=> GDP-4-dehydro-6-deoxy-D-mannose + L-Glutamate (R10460, EC 2.6.1.102). Catalysed by perosamine synthetase: Tmel_1881.
  UDP-N-acetyl-alpha-D-glucosamine <=> UDP-N-acetyl-D-mannosamine (R00420, EC 5.1.3.14). Catalysed by UDP-N-acetylglucosamine 2-epimerase (non-hydrolysing): Tmel_0815.
  D-Mannose 1-phosphate <=> GDP-mannose. GTP + D-Mannose 1-phosphate <=> Diphosphate + GDP-mannose (R00885, EC 2.7.7.13). Catalysed by mannose-1-phosphate guanylyltransferase: Tmel_0653.
  N-Acetyl-alpha-D-glucosamine 1-phosphate => UDP-N-acetyl-alpha-D-glucosamine. UTP + N-Acetyl-alpha-D-glucosamine 1-phosphate <=> Diphosphate + UDP-N-acetyl-alpha-D-glucosamine (R00416, EC 2.7.7.23). Catalysed by bifunctional UDP-N-acetylglucosamine pyrophosphorylase / glucosamine-1-phosphate N-acetyltransferase: Tmel_0160.

Other genes on the map
  Tmel_1081: UDP-glucose 4-epimerase [K01784; EC 5.1.3.2]
  Tmel_0418: UDP-glucose 4-epimerase [K01784; EC 5.1.3.2]
  Tmel_0155: NAD-dependent epimerase/dehydratase [K01784; EC 5.1.3.2]
  Tmel_1535: mannose-6-phosphate isomerase, type I [K01809; EC 5.3.1.8]
  Tmel_0573: Phosphomannomutase [K01840; EC 5.4.2.8]

Modules complete in this genome
  dTDP-L-Rha biosynthesis, Glc-1P => dTDP-L-Rha (M00793)
